UMP biosynthesis via de novo pathway in Meloidogyne hapla

Class: Pyrimidine metabolism. Proteins placed by automatic annotation (unreviewed entries).

Sub-pathway: (S)-dihydroorotate from bicarbonate
Step 2 of 3: aspartate carbamoyltransferase (EC 2.1.3.2). Genes: A0A1I8BX72
  carbamoyl phosphate + L-aspartate = N-carbamoyl-L-aspartate + phosphate + H(+) [RHEA:20013]
Step 2 of 3: aspartate carbamoyltransferase (EC 2.1.3.2); carbamoyl-phosphate synthase (glutamine-hydrolyzing) (EC 6.3.5.5); dihydroorotase (EC 3.5.2.3); carbamoyl-phosphate synthase (ammonia) (EC 6.3.4.16); glutaminase (EC 3.5.1.2). Genes: A0A1I8BYN7
  carbamoyl phosphate + L-aspartate = N-carbamoyl-L-aspartate + phosphate + H(+) [RHEA:20013]
  hydrogencarbonate + L-glutamine + 2 ATP + H2O = carbamoyl phosphate + L-glutamate + 2 ADP + phosphate + 2 H(+) [RHEA:18633]
  (S)-dihydroorotate + H2O = N-carbamoyl-L-aspartate + H(+) [RHEA:24296]
  hydrogencarbonate + NH4(+) + 2 ATP = carbamoyl phosphate + 2 ADP + phosphate + 2 H(+) [RHEA:18029]
  L-glutamine + H2O = L-glutamate + NH4(+) [RHEA:15889]

Sub-pathway: orotate from (S)-dihydroorotate (quinone route)
Step 1 of 1: dihydroorotate dehydrogenase (quinone) (EC 1.3.5.2). Genes: A0A1I8BUS8
  (S)-dihydroorotate + a quinone = orotate + a quinol [RHEA:30187]

Not placed at a step:
Other members. Genes: A0A1I8BY74
